Benzoate degradation - Edaphobacter paludis
KEGG pathway epl00362
Organism: Edaphobacter paludis (Prokaryotes > Bacteria > Acidobacteriota > Edaphobacter)
Projected from a reference pathway through KEGG orthologs, so not all of it need apply to this organism.
Only part of this genome's gene assignments is listed here.
Class: Metabolism > Xenobiotics biodegradation and metabolism

## Reactions
- Catechol => 2-Hydroxymuconate semialdehyde. Catechol + Oxygen <=> 2-Hydroxymuconate semialdehyde (R00816, EC 1.13.11.2). Catalysed by catechol 2,3-dioxygenase: P4G45_12815.
- 3-Sulfocatechol => 2-Hydroxymuconate. 3-Sulfocatechol + Oxygen + H2O <=> 2-Hydroxymuconate + Sulfite (R07795, EC 1.13.11.2). Catalysed by catechol 2,3-dioxygenase: P4G45_12815.
